cell > division;protein > degradation > AAA type;protein > degradation > ubiquitin > proteasom;protein > synthesis > ribosome biogenesis > export from nucleus
Chlamydomonas reinhardtii, MapMan bin assignment (MapMan 3, JGI v5.5)

Parent bin: cell > division;protein > degradation > AAA type;protein > degradation > ubiquitin > proteasom;protein > synthesis > ribosome biogenesis

Genes assigned to this bin (1):
- CHLRE_09g398550v5 (uncharacterized protein)
